MapMan bin: RNA biosynthesis > RNA polymerase II-dependent transcription > transcription co-activation > MEDIATOR complex > regulatory kinase module > component MED12
Species: Solanum lycopersicum
Database: MapMan bin assignment (MapMan store resource 539)
Identifier: 15.3.4.4.4.1
Parent bin: RNA biosynthesis > RNA polymerase II-dependent transcription > transcription co-activation > MEDIATOR complex > regulatory kinase module

Genes assigned to this bin (1):
- LOC101246089 (mediator of RNA polymerase II transcription subunit 12)
